# DNA damage response > nonhomologous end-joining (NHEJ) repair > Ku70-Ku80 helicase complex > component KU70

Organism: Chenopodium quinoa
Source: MapMan bin assignment (MapMan store resource 546)

Genes assigned to this bin (2):
- aur62018029-ra
- aur62003718-ra

Identifier: 14.4.1.1
Parent bin: DNA damage response > nonhomologous end-joining (NHEJ) repair > Ku70-Ku80 helicase complex
